Organism: Phyllobacterium pellucidum. Proteins placed by automatic annotation (unreviewed entries).

Sub-pathway: 3-deoxy-D-manno-octulosonate from D-ribulose 5-phosphate
Step 2 of 3: 3-deoxy-8-phosphooctulonate synthase (EC 2.5.1.55). Genes: kdsA (HQ945_22285, A0A849W1W0)
  D-arabinose 5-phosphate + phosphoenolpyruvate + H2O = 3-deoxy-alpha-D-manno-2-octulosonate-8-phosphate + phosphate [RHEA:14053]

Pathway: 3-deoxy-D-manno-octulosonate biosynthesis (carbohydrate biosynthesis) in Phyllobacterium pellucidum.
